EMBL GEMs Hyphomonas atlantica 22II1 22F38: Folate Metabolism
Organism: Hyphomonas atlantica 22II1 22F38
14 reactions and 13 genes.
The model file names no subsystems; reactions are grouped by the subsystem or pathway that their identifiers have in BiGG, VMH, KEGG or MetaCyc, so a group may be only a fragment of its pathway.

- 2-Amino-4-hydroxy-6-(erythro-1,2,3-trihydroxypropyl)dihydropteridine triphosphate + 3 H2O → Dihydroneopterin + 2 H+ + 3 Phosphate in the cytosol. Alkaline phosphatase  Dihydroneopterin (EC 3.1.3.1), encoded by WP_035549271.1.
- Nicotinamide adenine dinucleotide phosphate - reduced + Folate → 7,8-Dihydrofolate + Nicotinamide adenine dinucleotide phosphate in the cytosol. Folate reductase (EC 1.5.1.3), encoded by ACXAH5_RS05075 [WP_035548148_1].
- Glycolaldehyde + H2O + Nicotinamide adenine dinucleotide → Glycolate + 2 H+ + Nicotinamide adenine dinucleotide - reduced in the cytosol. Glycolaldehyde dehydrogenase (EC 1.2.1.21), encoded by WP_081806121.1.
- ATP + 2 Amino 4 hydroxy 6 hydroxymethyl 7 8 dihydropteridine → AMP + H+ + 2 Amino 4 hydroxy 6 hydroxymethyl 7 8 dihydropteridine diphosphate in the cytosol. 2-amino-4-hydroxy-6-hydroxymethyldihydropteridine diphosphokinase, encoded by folB [WP_035552361_1] or WP_081806151.1.
- 4-Aminobenzoate + 2 Amino 4 hydroxy 6 hydroxymethyl 7 8 dihydropteridine diphosphate → Dihydropteroate + Diphosphate in the cytosol. Dihydropteroate synthase (EC 2.5.1.15), encoded by WP_051602730.1.
- 5,10-Methylenetetrahydrofolate + Nicotinamide adenine dinucleotide phosphate ⇌ 5,10-Methenyltetrahydrofolate + Nicotinamide adenine dinucleotide phosphate - reduced in the cytosol. Methylenetetrahydrofolate dehydrogenase (NADP) (EC 1.5.1.5), encoded by WP_035547199.1.
- H2O + 5,10-Methenyltetrahydrofolate ⇌ 10-Formyltetrahydrofolate + H+ in the cytosol. Methenyltetrahydrofolate cyclohydrolase (EC 3.5.4.9), encoded by WP_035547199.1 or WP_035554207.1.
- 10-Formyltetrahydrofolate + H2O → Formate + H+ + 5,6,7,8-Tetrahydrofolate in the cytosol. Formyltetrahydrofolate deformylase (EC 3.5.1.10), encoded by ACXAH5_RS04040 [WP_035555483_1].
- ATP + Formate + 5,6,7,8-Tetrahydrofolate → 10-Formyltetrahydrofolate + ADP + Phosphate in the cytosol. Formate-tetrahydrofolate ligase (EC 6.3.4.3), encoded by WP_035554207.1.
- H2O + 5,10-Methenyltetrahydrofolate → 5-Formyltetrahydrofolate + H+ in the cytosol. Tetrahydrofolate aminomethyltransferase (EC 2.1.2.10), encoded by WP_035555273.1.
- 5-Formyltetrahydrofolate + H+ → H2O + 5,10-Methenyltetrahydrofolate in the cytosol. Aminomethyltransferase (EC 2.1.2.10), encoded by WP_035553623.1.
- 5,10-Methylenetetrahydrofolate + Nicotinamide adenine dinucleotide → 5,10-Methenyltetrahydrofolate + Nicotinamide adenine dinucleotide - reduced in the cytosol. Methylenetetrahydrofolate dehydrogenase  NAD (EC 1.5.1.15), encoded by WP_035547161.1.
- 2 H+ + 5,10-Methylenetetrahydrofolate + Nicotinamide adenine dinucleotide - reduced → 5-Methyltetrahydrofolate + Nicotinamide adenine dinucleotide in the cytosol. 5,10-methylenetetrahydrofolate reductase (NADH) (EC 1.5.1.20), encoded by WP_035553837.1.
- H+ + 5,10-Methylenetetrahydrofolate + Nicotinamide adenine dinucleotide - reduced → 5-Methyltetrahydrofolate + Nicotinamide adenine dinucleotide in the cytosol. 5,10-methylenetetrahydrofolate reductase (NADH) (EC 1.5.1.20), encoded by WP_035553837.1.

Genes: WP_035549271.1, WP_051602730.1, ACXAH5_RS05075, WP_035553623.1, ACXAH5_RS04040, WP_035554207.1, WP_081806121.1, folB, WP_081806151.1, WP_035547199.1, WP_035547161.1, WP_035553837.1, WP_035555273.1